# Novobiocin biosynthesis - Fontisphaera persica
KEGG pathway fpes00401
Organism: Fontisphaera persica (Prokaryotes > Bacteria > Verrucomicrobiota > Fontisphaera)
The steps and any description are KEGG's general ones. This genome's genes are matched to them by orthology.
Class: Metabolism > Biosynthesis of other secondary metabolites

## Reactions
- L-Tyrosine <=> 3-(4-Hydroxyphenyl)pyruvate. L-Tyrosine + 2-Oxoglutarate <=> 3-(4-Hydroxyphenyl)pyruvate + L-Glutamate (R00734, EC 2.6.1.1, 2.6.1.9). Catalysed by aspartate aminotransferase: NXS98_13680; histidinol-phosphate aminotransferase: hisC (NXS98_05770), hisC (NXS98_08805).
- Prephenate => 3-(4-Hydroxyphenyl)pyruvate. Prephenate + NAD+ <=> 3-(4-Hydroxyphenyl)pyruvate + CO2 + NADH + H+ (R01728, EC 1.3.1.12). Catalysed by prephenate dehydrogenase: NXS98_12295.
